7,8-dihydroneopterin triphosphate biosynthesis in Rhodopirellula islandica

Class: Cofactor biosynthesis. Proteins placed by automatic annotation (unreviewed entries).

Sub-pathway: 7,8-dihydroneopterin triphosphate from GTP
Step 1 of 1: GTP cyclohydrolase I (EC 3.5.4.16). Genes: folE (RISK_001390, A0A0J1BJB4)
  GTP + H2O = 7,8-dihydroneopterin 3'-triphosphate + formate + H(+) [RHEA:17473]
